Organism: Lactovum miscens. Proteins placed by automatic annotation (unreviewed entries).

Sub-pathway: L-threonine from L-aspartate
Step 1 of 5: aspartate kinase (EC 2.7.2.4). Genes: HNQ37_000189 (A0A841C7E7), HNQ37_001605 (A0A841CAV4)
  L-aspartate + ATP = 4-phospho-L-aspartate + ADP [RHEA:23776]
Step 2 of 5: aspartate-semialdehyde dehydrogenase (EC 1.2.1.11). Genes: asd (HNQ37_000190, A0A841C7V3)
  L-aspartate 4-semialdehyde + phosphate + NADP(+) = 4-phospho-L-aspartate + NADPH + H(+) [RHEA:24284]

Pathway: L-threonine biosynthesis (amino-acid biosynthesis) in Lactovum miscens.
